Organism: Olea europaea
Source: MapMan bin assignment (PLAZA 5.0)

Genes assigned to this bin (2):
- Oeu050685.1
- Oeu025324.1

MapMan bin: Coenzyme metabolism > prenylquinone biosynthesis > solanesyl diphosphate synthase activities > solanesyl diphosphate synthase (SPS1/2)
Identifier: 7.8.2.1
Parent bin: Coenzyme metabolism > prenylquinone biosynthesis > solanesyl diphosphate synthase activities
